One subsystem of 2740516.4 (emmamglass/ProbioticsAndWomensHealth), a genome-scale metabolic model of Pseudomonas ceruminis: 5 reactions and 11 genes.
The model file names no subsystems; reactions are grouped by the subsystem or pathway that their identifiers have in BiGG, VMH, KEGG or MetaCyc, so a group may be only a fragment of its pathway.
The model names genes by KEGG entries, such as nao:Y958_07130. These are probably homologs, not this organism's own genes.

reaction | equation | compartment | EC | gene rule | PMID
3-hydroxy-5-methylhex-4-enoyl-CoA hydro-lyase | (2E)-5-Methylhexa-2,4-dienoyl-CoA + H2O <-> 3-Hydroxy-5-methylhex-4-enoyl-CoA | cytosol | 4.2.1.-, 4.2.1.17 | nao:Y958_07130 or psv:PVLB_12595 or ppw:PputW619_1454 or orn:DV701_13430 or ppu:PP_2217 or ppw:PputW619_1841 or ppw:PputW619_1652 | -
3-hydroxy-5-methylhex-4-enoyl-CoA:NAD+ oxidoreductase | NAD + 3-Hydroxy-5-methylhex-4-enoyl-CoA <-> 5-Methyl-3-oxo-4-hexenoyl-CoA + NADH + H+ | cytosol | 1.1.1.35 | ppw:PputW619_1652 | -
3-methylcrotonyl-CoA:acetyl-CoA C-acyltransferase | 5-Methyl-3-oxo-4-hexenoyl-CoA + CoA <-> Acetyl-CoA + Dimethylacryloyl-CoA | cytosol | 2.3.1.-, 2.3.1.16 | ppuh:B479_13120 or ppg:PputGB1_1677 | -
7-methyl-3-oxo-6-octenoyl-CoA:acetyl-CoA C-acyltransferase | CoA + 7-Methyl-3-oxo-6-octenoyl-CoA <-> 5-Methylhex-4-enoyl-CoA + Acetyl-CoA | cytosol | 2.3.1.-, 2.3.1.16 | ppuh:B479_13120 or ppg:PputGB1_1677 | -
3-Hydroxy-3-(4-Methylpent-3-En-1-Yl)Glutaryl-Coa Acetate-Lyase (7-Methyl-3-Oxooct-6-Enoyl-Coa-Forming) | 3-Hydroxy-3-(4-methylpent-3-en-1-yl)glutaryl-CoA <-> 7-Methyl-3-oxo-6-octenoyl-CoA + Acetate | cytosol | 4.1.3.26, 4.1.3.4 | pput:L483_16760 or ppt:PPS_3032 | -

Genes: nao:Y958_07130, psv:PVLB_12595, ppw:PputW619_1454, orn:DV701_13430, ppu:PP_2217, ppw:PputW619_1841, ppw:PputW619_1652, pput:L483_16760, ppt:PPS_3032, ppuh:B479_13120, ppg:PputGB1_1677

Subsystem: Geraniol degradation